Organism: Streptomyces gilvosporeus. Proteins placed by automatic annotation (unreviewed entries).

Member: aldose 1-epimerase (EC 5.1.3.3). Genes: B1H19_04150 (A0A1V0U2I2)
  alpha-D-glucose = beta-D-glucose [RHEA:10264]

Pathway: hexose metabolism (carbohydrate metabolism) in Streptomyces gilvosporeus.
